# Inositol phosphate metabolism - Pseudomonas lundensis
KEGG pathway plq00562
Organism: Pseudomonas lundensis (Prokaryotes > Bacteria > other Gammaproteobacteria > Pseudomonas)
Derived from the reference map by orthology, which does not show that the pathway is active here.
Class: Metabolism > Carbohydrate metabolism

Reactions
  1D-myo-Inositol 3-phosphate => myo-Inositol. 1D-myo-Inositol 3-phosphate + H2O <=> myo-Inositol + Orthophosphate (R01187, EC 3.1.3.25). Catalysed by myo-inositol-1(or 4)-monophosphatase: AA042_05370.
  Inositol 1-phosphate => myo-Inositol. Inositol 1-phosphate + H2O <=> myo-Inositol + Orthophosphate (R01185, EC 3.1.3.25). Catalysed by myo-inositol-1(or 4)-monophosphatase: AA042_05370.
  myo-Inositol <=> 2,4,6/3,5-Pentahydroxycyclohexanone. myo-Inositol + NAD+ <=> 2,4,6/3,5-Pentahydroxycyclohexanone + NADH + H+ (R01183, EC 1.1.1.18). Catalysed by myo-inositol 2-dehydrogenase / D-chiro-inositol 1-dehydrogenase: AA042_00600.
  2,4,6/3,5-Pentahydroxycyclohexanone <=> 3D-3,5/4-Trihydroxycyclohexane-1,2-dione. 2,4,6/3,5-Pentahydroxycyclohexanone <=> 3D-3,5/4-Trihydroxycyclohexane-1,2-dione + H2O (R02782, EC 4.2.1.44). Catalysed by inosose dehydratase: AA042_00620.
  5-Deoxy-D-glucuronate <=> 2-Deoxy-5-keto-D-gluconic acid (R08503, EC 5.3.1.30). Catalysed by 5-deoxy-glucuronate isomerase: AA042_00615.
  2-Deoxy-5-keto-D-gluconic acid => 2-Deoxy-5-keto-D-gluconic acid 6-phosphate. 2-Deoxy-5-keto-D-gluconic acid + ATP <=> 2-Deoxy-5-keto-D-gluconic acid 6-phosphate + ADP (R05661, EC 2.7.1.92). Catalysed by 5-dehydro-2-deoxygluconokinase: AA042_00625.
  3-Oxopropanoate => Acetyl-CoA. 3-Oxopropanoate + CoA + NAD+ <=> Acetyl-CoA + CO2 + NADH + H+ (R00705, EC 1.2.1.18, 1.2.1.27). Catalysed by malonate-semialdehyde dehydrogenase (acetylating) / methylmalonate-semialdehyde dehydrogenase: AA042_00610, AA042_13470, AA042_13575.
  3-Oxopropanoate => Acetyl-CoA. 3-Oxopropanoate + CoA + NADP+ <=> Acetyl-CoA + CO2 + NADPH + H+ (R00706, EC 1.2.1.18). Catalysed by malonate-semialdehyde dehydrogenase (acetylating) / methylmalonate-semialdehyde dehydrogenase: AA042_00610, AA042_13470, AA042_13575.
  Glycerone phosphate => D-Glyceraldehyde 3-phosphate. D-Glyceraldehyde 3-phosphate <=> Glycerone phosphate (R01015, EC 5.3.1.1). Catalysed by triosephosphate isomerase (TIM): AA042_13995.
  myo-Inositol 4-phosphate => myo-Inositol. myo-Inositol 4-phosphate + H2O <=> myo-Inositol + Orthophosphate (R01186, EC 3.1.3.25). Catalysed by myo-inositol-1(or 4)-monophosphatase: AA042_05370.
  Phytic acid => D-myo-Inositol 1,2,4,5,6-pentakisphosphate. Phytic acid + H2O <=> D-myo-Inositol 1,2,4,5,6-pentakisphosphate + Orthophosphate (R03371, EC 3.1.3.8). Catalysed by 3-phytase: AA042_00100.
  Phytic acid => Inositol 1,2,3,5,6-pentakisphosphate. Phytic acid + H2O <=> Inositol 1,2,3,5,6-pentakisphosphate + Orthophosphate (R03372, EC 3.1.3.26). Catalysed by 4-phytase / acid phosphatase: AA042_16710, AA042_16715.
  1D-chiro-Inositol <=> 1-Keto-D-chiro-inositol. 1D-chiro-Inositol + NAD+ <=> 1-Keto-D-chiro-inositol + NADH + H+ (R09951, EC 1.1.1.369). Catalysed by myo-inositol 2-dehydrogenase / D-chiro-inositol 1-dehydrogenase: AA042_00600.

Compounds on the reference map, across all species
Acetyl-CoA; D-Glucose 6-phosphate; Glycerone phosphate; D-Glyceraldehyde 3-phosphate; myo-Inositol; D-Glucuronate; 3-Oxopropanoate; D-Tagaturonate; 1,2-Diacyl-sn-glycerol; 2,4,6/3,5-Pentahydroxycyclohexanone; Inositol 1-phosphate; 1-Phosphatidyl-D-myo-inositol; Phytic acid; 1D-myo-Inositol 1,4-bisphosphate; 1D-myo-Inositol 1,3,4-trisphosphate; D-myo-Inositol 1,4,5-trisphosphate; 1D-myo-Inositol 1,3,4,5-tetrakisphosphate; 1-Phosphatidyl-1D-myo-inositol 4-phosphate; 1D-myo-Inositol 1,3,4,5,6-pentakisphosphate; myo-Inositol 4-phosphate; D-Bornesitol; L-Bornesitol; 1D-myo-Inositol 3-phosphate; D-myo-Inositol 1,3-bisphosphate; D-myo-Inositol 3,4-bisphosphate; 3D-3,5/4-Trihydroxycyclohexane-1,2-dione; 1D-myo-Inositol 1,3,4,6-tetrakisphosphate; 1D-myo-Inositol 3,4,5,6-tetrakisphosphate; 1-Phosphatidyl-1D-myo-inositol 3-phosphate; D-myo-Inositol 1,2,4,5,6-pentakisphosphate; Inositol 1,2,3,5,6-pentakisphosphate; 1-Phosphatidyl-D-myo-inositol 4,5-bisphosphate; Phosphatidylinositol-3,4,5-trisphosphate; scyllo-Inositol; 2-Deoxy-5-keto-D-gluconic acid; 2-Deoxy-5-keto-D-gluconic acid 6-phosphate; 1-Phosphatidyl-1D-myo-inositol 3,4-bisphosphate; 1D-myo-Inositol 1,4,5,6-tetrakisphosphate; 1-Phosphatidyl-1D-myo-inositol 3,5-bisphosphate; 1-Phosphatidyl-1D-myo-inositol 5-phosphate; 5-Deoxy-D-glucuronate; CDP-1L-myo-inositol; Bis(1L-myo-inositol)-3,1'-phosphate 1-phosphate; 1D-chiro-Inositol; 1-Keto-D-chiro-inositol; 3-Dehydro-scyllo-inosose; 5-Dehydro-L-gluconate

Related pathways
  Glycolysis / Gluconeogenesis; Citrate cycle (TCA cycle); Pentose and glucuronate interconversions; Glycerophospholipid metabolism
